Cysteine and methionine metabolism - Halomonas elongata
KEGG pathway hel00270
Organism: Halomonas elongata (Prokaryotes > Bacteria > other Gammaproteobacteria > Halomonas)
Derived from the reference map by orthology, which does not show that the pathway is active here.
Class: Metabolism > Amino acid metabolism

Cysteine and methionine are sulfur-containing amino acids. Cysteine is synthesized from serine through different pathways in different organism groups. In bacteria and plants, cysteine is converted from serine (via acetylserine) by transfer of hydrogen sulfide. In animals, methionine-derived homocysteine is used as sulfur source and its condensation product with serine (cystathionine) is converted to cysteine. Cysteine is metabolized to pyruvate in multiple routes. Methionine is an essential amino acid, which animals cannot synthesize. In bacteria and plants, methionine is synthesized from aspartate. S-Adenosylmethionine (SAM), synthesized from methionine and ATP, is a methyl group donor in many important transfer reactions including DNA methylation for regulation of gene expression. SAM may also be used to regenerate methionine in the methionine salvage pathway.

[Methionine biosynthesis, aspartate => homoserine => methionine (module M00017, partly present)]
Step 1: L-Aspartate => 4-Phospho-L-aspartate. ATP + L-Aspartate <=> ADP + 4-Phospho-L-aspartate (R00480, EC 2.7.2.4). Catalysed by aspartate kinase: lysC (HELO_3742).
Step 2: 4-Phospho-L-aspartate => L-Aspartate 4-semialdehyde. L-Aspartate 4-semialdehyde + Orthophosphate + NADP+ <=> 4-Phospho-L-aspartate + NADPH + H+ (R02291, EC 1.2.1.11). Catalysed by aspartate-semialdehyde dehydrogenase: asd (HELO_2235).
Step 3: L-Aspartate 4-semialdehyde <=> L-Homoserine. L-Homoserine + NAD+ <=> L-Aspartate 4-semialdehyde + NADH + H+ (R01773, EC 1.1.1.3). Catalysed by homoserine dehydrogenase: hom (HELO_3857). Alternatively: L-Homoserine + NADP+ <=> L-Aspartate 4-semialdehyde + NADPH + H+ (R01775, EC 1.1.1.3). Catalysed by homoserine dehydrogenase: hom.
Step 4: L-Homoserine <=> O-Succinyl-L-homoserine. Succinyl-CoA + L-Homoserine <=> CoA + O-Succinyl-L-homoserine (R01777, EC 2.3.1.46). Catalysed by homoserine O-acetyltransferase/O-succinyltransferase: metX (HELO_4117).
Step 5: O-Succinyl-L-homoserine => L-Cystathionine. Reaction R03260. No gene is listed for this step.
Step 6: From the product of step 3: L-Homoserine => O-Phospho-L-homoserine. Reaction R01771. No gene is listed for this step.
Step 7: O-Phospho-L-homoserine => L-Cystathionine. Reaction R13363. No gene is listed for this step.
Step 8: L-Cystathionine => L-Homocysteine. L-Cystathionine + H2O <=> L-Homocysteine + Ammonia + Pyruvate (R01286, EC 4.4.1.13). Catalysed by cysteine-S-conjugate beta-lyase: patB (HELO_1353).
Step 9: L-Homocysteine => L-Methionine. 5-Methyltetrahydrofolate + L-Homocysteine <=> Tetrahydrofolate + L-Methionine (R00946, EC 2.1.1.13). Catalysed by 5-methyltetrahydrofolate--homocysteine methyltransferase: metH (HELO_2605). Alternatively: 5-Methyltetrahydropteroyltri-L-glutamate + L-Homocysteine <=> Tetrahydropteroyltri-L-glutamate + L-Methionine (R04405, EC 2.1.1.14). Catalysed by 5-methyltetrahydropteroyltriglutamate--homocysteine methyltransferase: metE (HELO_3885).

[Methionine degradation (module M00035, partly present)]
Step 1: L-Methionine => S-Adenosyl-L-methionine. Orthophosphate + Diphosphate + S-Adenosyl-L-methionine <=> ATP + L-Methionine + H2O (R00177, EC 2.5.1.6). Catalysed by S-adenosylmethionine synthetase: metK (HELO_1197).
Step 2: S-Adenosyl-L-methionine => S-Adenosyl-L-homocysteine. S-Adenosyl-L-methionine + DNA cytosine <=> S-Adenosyl-L-homocysteine + 5-Methylcytosine in DNA (R04858, EC 2.1.1.37). Catalysed by DNA (cytosine-5)-methyltransferase 1: HELO_2111, HELO_4206, HELO_4398.
Step 3: S-Adenosyl-L-homocysteine => L-Homocysteine. S-Adenosyl-L-homocysteine + H2O <=> Adenosine + L-Homocysteine (R00192, EC 3.13.2.1). Catalysed by adenosylhomocysteinase: ahcY (HELO_1199).
Step 4: L-Serine + L-Homocysteine => L-Cystathionine. Reaction R01290. No gene is listed for this step.

[Cysteine biosynthesis, methionine => cysteine (module M00609, partly present)]
Step 1: L-Methionine => S-Adenosyl-L-methionine. Reaction R00177 (metK), as in step 1 of module M00035.
Step 2: S-Adenosyl-L-methionine => S-Adenosyl-L-homocysteine. Reaction R10404. No gene is listed for this step.
Step 3: S-Adenosyl-L-homocysteine => S-Ribosyl-L-homocysteine. S-Adenosyl-L-homocysteine + H2O <=> S-Ribosyl-L-homocysteine + Adenine (R00194, EC 3.2.2.9). Catalysed by adenosylhomocysteine nucleosidase: HELO_1484, pfs (HELO_2341).
Step 4: S-Ribosyl-L-homocysteine => L-Homocysteine. S-Ribosyl-L-homocysteine <=> (S)-4,5-Dihydroxypentane-2,3-dione + L-Homocysteine (R01291, EC 4.4.1.21). Catalysed by S-ribosylhomocysteine lyase: luxS (HELO_2343).
Step 5: L-Homocysteine => L-Cystathionine. Reaction R10305. No gene is listed for this step.
Step 6: L-Cystathionine <=> L-Cysteine. Reaction R01001. No gene is listed for this step.

[Further reactions]
  S-Adenosyl-L-methionine => S-Adenosylmethioninamine. S-Adenosyl-L-methionine + H+ <=> S-Adenosylmethioninamine + CO2 (R00178, EC 4.1.1.50). Catalysed by S-adenosylmethionine decarboxylase: speD (HELO_3489).
  S-Adenosylmethioninamine => 5'-Methylthioadenosine. S-Adenosylmethioninamine + Putrescine <=> 5'-Methylthioadenosine + Spermidine (R01920, EC 2.5.1.16). Catalysed by spermidine synthase: speE (HELO_1090).
  5'-Methylthioadenosine => 5-Methylthio-D-ribose. 5'-Methylthioadenosine + H2O <=> Adenine + 5-Methylthio-D-ribose (R01401, EC 3.2.2.9). Catalysed by adenosylhomocysteine nucleosidase: HELO_1484, pfs.
  5'-Methylthioadenosine => S-Methyl-5-thio-D-ribose 1-phosphate. 5'-Methylthioadenosine + Orthophosphate <=> Adenine + S-Methyl-5-thio-D-ribose 1-phosphate (R01402, EC 2.4.2.28). Catalysed by purine-nucleoside/S-methyl-5'-thioadenosine phosphorylase / adenosine deaminase: HELO_1331.
  L-Serine <=> O-Acetyl-L-serine. L-Serine + Acetyl-CoA <=> O-Acetyl-L-serine + CoA (R00586, EC 2.3.1.30). Catalysed by serine O-acetyltransferase: cysE (HELO_1395).
  L-Homoserine => O-Acetyl-L-homoserine. Acetyl-CoA + L-Homoserine <=> CoA + O-Acetyl-L-homoserine (R01776, EC 2.3.1.31). Catalysed by homoserine O-acetyltransferase/O-succinyltransferase: metX.
  2-Oxobutanoate <=> (S)-2-Aminobutanoate. (S)-2-Aminobutanoate + 2-Oxoglutarate <=> 2-Oxobutanoate + L-Glutamate (R10991, EC 2.6.1.42). Catalysed by branched-chain amino acid aminotransferase: ilvE2 (HELO_1357), ilvE1 (HELO_2877).
  (S)-2-Aminobutanoate => gamma-L-Glutamyl-L-2-aminobutyrate. ATP + L-Glutamate + (S)-2-Aminobutanoate <=> ADP + Orthophosphate + gamma-L-Glutamyl-L-2-aminobutyrate (R10993, EC 6.3.2.2). Catalysed by glutamate---cysteine ligase: gshA (HELO_1688).
  gamma-L-Glutamyl-L-2-aminobutyrate => Ophthalmate. ATP + gamma-L-Glutamyl-L-2-aminobutyrate + Glycine <=> ADP + Orthophosphate + Ophthalmate (R10994, EC 6.3.2.3). Catalysed by glutathione synthase: gshB (HELO_1058).
  O-Succinyl-L-homoserine => L-Homocysteine. O-Succinyl-L-homoserine + Hydrogen sulfide <=> L-Homocysteine + Succinate (R01288, EC 2.5.1.-). Catalysed by O-succinylhomoserine sulfhydrylase: metZ (HELO_2245).
  L-Cysteine <=> Pyruvate. L-Cysteine + H2O <=> Hydrogen sulfide + Pyruvate + Ammonia (R00782, EC 4.4.1.13). Catalysed by cysteine-S-conjugate beta-lyase: patB.
  3-Sulfino-L-alanine => 3-Sulfinylpyruvate. 3-Sulfino-L-alanine + 2-Oxoglutarate <=> 3-Sulfinylpyruvate + L-Glutamate (R02619, EC 2.6.1.1). Catalysed by aspartate aminotransferase: phhC (HELO_2252).
  Mercaptopyruvate => Pyruvate. Mercaptopyruvate + Thioredoxin <=> Hydrogen sulfide + Pyruvate + Thioredoxin disulfide (R03105, EC 2.8.1.2). Catalysed by thiosulfate/3-mercaptopyruvate sulfurtransferase: rhdA (HELO_1730), HELO_2007, HELO_2733.
  L-Cysteine <=> Mercaptopyruvate. L-Cysteine + 2-Oxoglutarate <=> Mercaptopyruvate + Glutamate (R00896, EC 2.6.1.1). Catalysed by aspartate aminotransferase: phhC.
  L-Cysteate <=> 3-Sulfopyruvate. L-Cysteate + 2-Oxoglutarate <=> 3-Sulfopyruvate + L-Glutamate (R02433, EC 2.6.1.1). Catalysed by aspartate aminotransferase: phhC.
  L-Cysteine <=> D-Cysteine (R00903, EC 5.1.1.10). Catalysed by amino-acid racemase: ygeA (HELO_3136).
  L-Cystine => Thiocysteine. L-Cystine + H2O <=> Pyruvate + Ammonia + Thiocysteine (R02408, EC 4.4.1.13). Catalysed by cysteine-S-conjugate beta-lyase: patB.
  L-Serine => Dehydroalanine. L-Serine <=> Dehydroalanine + H2O (R00590, EC 4.3.1.17). Catalysed by L-serine dehydratase: sdaA (HELO_3468).
  O-Phospho-L-serine <=> 3-Phosphonooxypyruvate. O-Phospho-L-serine + 2-Oxoglutarate <=> 3-Phosphonooxypyruvate + L-Glutamate (R04173, EC 2.6.1.52). Catalysed by phosphoserine aminotransferase: serC (HELO_2720).
  3-Phosphonooxypyruvate <=> 3-Phospho-D-glycerate. 3-Phospho-D-glycerate + NAD+ <=> 3-Phosphonooxypyruvate + NADH + H+ (R01513, EC 1.1.1.95). Catalysed by D-3-phosphoglycerate dehydrogenase / 2-oxoglutarate reductase: serA (HELO_1081).
  O-Acetyl-L-serine => S-Sulfo-L-cysteine. O-Acetyl-L-serine + Thiosulfate <=> S-Sulfo-L-cysteine + Acetate (R03132, EC 2.5.1.144). Catalysed by S-sulfo-L-cysteine synthase (O-acetyl-L-serine-dependent): cysM (HELO_3014).
  L-Methionine S-oxide => L-Methionine. L-Methionine + Thioredoxin disulfide + H2O <=> L-Methionine S-oxide + Thioredoxin (R02025, EC 1.8.4.14). Catalysed by L-methionine (R)-S-oxide reductase: msrC (HELO_3000).
  (2R)-3-Sulfolactate <=> 3-Sulfopyruvate. (2R)-3-Sulfolactate + NAD+ <=> 3-Sulfopyruvate + NADH + H+ (R07136, EC 1.1.1.37). Catalysed by malate dehydrogenase: mdh (HELO_1693).

[Compounds on the reference map, across all species]
S-Adenosyl-L-methionine; S-Adenosyl-L-homocysteine; Pyruvate; L-Alanine; L-Aspartate; Glutathione; Sulfate; L-Serine; L-Methionine; Sulfite; L-Cysteine; 2-Oxobutanoate; L-Homocysteine; 5'-Methylthioadenosine; 3-Phospho-D-glycerate; L-Homoserine; Hydrogen sulfide; Methanethiol; L-Aspartate 4-semialdehyde; L-Cystine; L-Cysteate; 3-Sulfino-L-alanine; D-Cysteine; Mercaptopyruvate; O-Acetyl-L-serine; O-Phospho-L-serine; O-Acetyl-L-homoserine; O-Phospho-L-homoserine; O-Succinyl-L-homoserine; S-Adenosylmethioninamine; 4-Methylthio-2-oxobutanoic acid; 1-Aminocyclopropane-1-carboxylate; L-Homocystine; Thiocysteine; Dehydroalanine; L-Cystathionine; (S)-2-Aminobutanoate; L-Methionine S-oxide; 4-Phospho-L-aspartate; 5-Methylthio-D-ribose; N-Formylmethionine; 3-Phosphonooxypyruvate; S-Inosyl-L-homocysteine; S-Ribosyl-L-homocysteine; S-Methyl-5-thio-D-ribose 1-phosphate; S-Methyl-5-thio-D-ribulose 1-phosphate; Nicotianamine; Aminoacyl-L-methionine; S-Glutathionyl-L-cysteine; 3-Sulfinylpyruvate; 3-Sulfopyruvate; 3-Mercaptolactate; S-Sulfo-L-cysteine; Ethylene; 3-(Methylthio)propanoate; Sulfur dioxide; 1-Deoxy-D-xylulose 5-phosphate; HSO3-; (S)-3-Sulfolactate; (2R)-3-Sulfolactate; 1,2-Dihydroxy-5-(methylthio)pent-1-en-3-one; 2,3-Diketo-5-methylthiopentyl-1-phosphate; 2-Hydroxy-3-keto-5-methylthiopentenyl-1-phosphate; N-Acyl-L-homoserine lactone; 5'-S-Methyl-5'-thioinosine; gamma-L-Glutamyl-L-2-aminobutyrate; Ophthalmate; S-Methyl-1-thio-D-xylulose 5-phosphate

[Related pathways]
  Glycolysis / Gluconeogenesis; Alanine, aspartate and glutamate metabolism; Glycine, serine and threonine metabolism; Valine, leucine and isoleucine biosynthesis; Taurine and hypotaurine metabolism; Glutathione metabolism; Pyruvate metabolism; Propanoate metabolism; Pantothenate and CoA biosynthesis; Terpenoid backbone biosynthesis; Sulfur metabolism
